One subsystem of AGORA2 Helicobacter pylori 26695, a genome-scale metabolic model of Helicobacter pylori 26695, version 2.01: 11 reactions and 9 genes.
Reactions are grouped by the subsystem they have in other AGORA2 strains.

1. aconitase (half-reaction A, Citrate hydro-lyase), EC 4.2.1.3
   Citrate <=> cis-Aconitate + H2O  (cytoplasm)
   Genes: 85962.8.peg.812

2. aconitase (half-reaction B, Isocitrate hydro-lyase), EC 4.2.1.3
   cis-Aconitate + H2O <=> Isocitrate  (cytoplasm)
   Genes: 85962.8.peg.812

3. isocitrate dehydrogenase (NADP), EC 1.1.1.42
   Isocitrate + NADP+ <=> 2-Oxoglutarate + CO2 + NADPH  (cytoplasm)
   Genes: 85962.8.peg.344

4. Oxaloacetate synthase, reversible, EC 2.3.3.1, 2.3.3.3, 4.1.3.7
   Citrate + CoA + H+ <=> Acetyl-CoA + H2O + Oxaloacetate  (cytoplasm)
   Genes: 85962.8.26.peg

5. (S)-Malate:FAD oxidoreductase, EC 1.1.5.4
   FAD + L-malate <=> FADH2 + Oxaloacetate  (cytoplasm)
   Genes: 85962.8.peg.91

6. phosphoenolpyruvate carboxykinase, EC 4.1.1.49
   ATP + Oxaloacetate <=> ADP + CO2 + Phosphoenolpyruvate  (cytoplasm)

7. fumarate reductase, EC 1.3.99.1
   Fumarate + Menaquinol 8 => Menaquinone 8 + Succinate  (cytoplasm)
   Genes: 85962.8.203_25.peg

8. succinate dehydrogenase (irreversible) (menaquinone8)
   Menaquinone 8 + Succinate => Fumarate + Menaquinol 8  (cytoplasm)
   Genes: 85962.8.peg.201 and 85962.8.peg.202 and 85962.8.peg.203

9. fumarate reductase, EC 1.3.99.1
   2-Demethylmenaquinol 8 + Fumarate => 2-Demethylmenaquinone 8 + Succinate  (cytoplasm)
   Genes: 85962.8.203_25.peg

10. fumarate reductase, EC 1.3.99.1
   Fumarate + Ubiquinol-8 => Ubiquinone-8 + Succinate  (cytoplasm)

11. Fumarase, EC 4.2.1.2
   Fumarate + H2O <=> L-malate  (cytoplasm)
   Genes: 85962.8.1386_36.peg

Subsystem: Citric acid cycle